# RNA processing > messenger ribonucleoparticle (mRNP) export > TREX/THO mRNP trafficking complex > THO subcomplex > component THOC5

Organism: Magnolia biondii
Source: MapMan bin assignment (PLAZA 5.0)

Genes assigned to this bin (1):
- MBI06_g02568_MAGBIO

Identifier: 16.10.1.1.4
Parent bin: RNA processing > messenger ribonucleoparticle (mRNP) export > TREX/THO mRNP trafficking complex > THO subcomplex
